Lipoprotein biosynthesis (diacylglyceryl transfer) in Hymenobacter lapidarius

Class: Protein modification. Proteins placed by automatic annotation (unreviewed entries).

Member: phosphatidylglycerol--prolipoprotein diacylglyceryl transferase (EC 2.5.1.145). Genes: lgt (BEN47_13500, A0A1G1T5I0)
  L-cysteinyl-[prolipoprotein] + a 1,2-diacyl-sn-glycero-3-phospho-(1'-sn-glycerol) = an S-1,2-diacyl-sn-glyceryl-L-cysteinyl-[prolipoprotein] + sn-glycerol 1-phosphate + H(+) [RHEA:56712]
